Lipopolysaccharide biosynthesis in Mixta intestinalis

Class: Bacterial outer membrane biogenesis. Proteins placed by automatic annotation (unreviewed entries).

Member: 3-deoxy-manno-octulosonate-8-phosphatase (EC 3.1.3.45). Genes: kdsC (C7M51_04024, A0A6P1Q6I5)
  3-deoxy-alpha-D-manno-2-octulosonate-8-phosphate + H2O = 3-deoxy-alpha-D-manno-oct-2-ulosonate + phosphate [RHEA:11500]
Member: 3-deoxy-8-phosphooctulonate synthase (EC 2.5.1.55). Genes: kdsA (C7M51_01096, A0A6P1PWC6)
  D-arabinose 5-phosphate + phosphoenolpyruvate + H2O = 3-deoxy-alpha-D-manno-2-octulosonate-8-phosphate + phosphate [RHEA:14053]
Member: Kdo2-lipid IVA acyltransferase (EC 2.3.1.241). Genes: lpxL (C7M51_00862, A0A6P1PX19)
  an alpha-Kdo-(2->4)-alpha-Kdo-(2->6)-lipid IVA + a fatty acyl-[ACP] = an alpha-Kdo-(2->4)-alpha-Kdo-(2->6)-(acyl)-lipid IVA + holo-[ACP] [RHEA:69396]
Member: acyl-Kdo2-lipid IVA acyltransferase (EC 2.3.1.243). Genes: lpxM (C7M51_01633, A0A6P1PZQ3)
  an alpha-Kdo-(2->4)-alpha-Kdo-(2->6)-(acyl)-lipid IVA + a fatty acyl-[ACP] = an alpha-Kdo-(2->4)-alpha-Kdo-(2->6)-lipid A + holo-[ACP] [RHEA:69400]
Member: Kdo2-lipid IVA palmitoleoyltransferase (EC 2.3.1.242). Genes: lpxP (C7M51_03962, A0A6P1Q6M5)
  an alpha-Kdo-(2->4)-alpha-Kdo-(2->6)-lipid IVA + a fatty acyl-[ACP] = an acyl-alpha-Kdo-(2->4)-alpha-Kdo-(2->6)-lipid IVA + holo-[ACP] [RHEA:74287]
Member: Kdo2-lipid A phosphotransferase (EC 2.7.4.29). Genes: lpxT (C7M51_02010, A0A6P1Q0S8)
  an alpha-Kdo-(2->4)-alpha-Kdo-(2->6)-lipid A + di-trans,octa-cis-undecaprenyl diphosphate = an alpha-D-Kdo-(2->4)-alpha-D-Kdo-(2->6)-lipid A 1-diphosphate + di-trans,octa-cis-undecaprenyl phosphate [RHEA:74291]
